MapMan bin: Protein homeostasis > protein quality control > cytosolic  Hsp70 chaperone system > co-chaperone (Hsp40)
Species: Capsicum annuum
Database: MapMan bin assignment (PLAZA 5.0)
Identifier: 19.1.5.2
Parent bin: Protein homeostasis > protein quality control > cytosolic  Hsp70 chaperone system

Genes assigned to this bin (14):
- CAN.G143.47
- CAN.G1433.2
- CAN.G1544.4
- CAN.G186.60
- CAN.G208.46
- CAN.G209.2
- CAN.G21.1
- CAN.G365.3
- CAN.G46.4
- CAN.G5.5
- CAN.G529.55
- CAN.G628.48
- CAN.G742.28
- CAN.G899.34
